Aminobenzoate degradation - Acidihalobacter ferrooxydans
KEGG pathway afy00627
Organism: Acidihalobacter ferrooxydans (Prokaryotes > Bacteria > other Gammaproteobacteria > Acidihalobacter)
Derived from the reference map by orthology, which does not show that the pathway is active here.
Class: Metabolism > Xenobiotics biodegradation and metabolism

Reactions
* Benzoyl phosphate => Benzoate. Benzoyl phosphate + H2O <=> Benzoate + Orthophosphate (R01421, EC 3.6.1.7). Catalysed by acylphosphatase: BW247_13140.
* p-Benzoquinone => Hydroquinone. p-Benzoquinone + NADPH + H+ <=> Hydroquinone + NADP+ (R05244, EC 1.6.5.6). Catalysed by p-benzoquinone reductase (NADPH): BW247_00855.
* Phenol => 4-Hydroxybenzoate. 4-Hydroxybenzoate <=> Phenol + CO2 (R01238, EC 4.1.1.61). Catalysed by flavin prenyltransferase: BW247_06600.
